Pathway: Exopolysaccharide biosynthesis - Brachybacterium ginsengisoli
KEGG pathway bgg00543
Organism: Brachybacterium ginsengisoli (Prokaryotes > Bacteria > Actinomycetota > Brachybacterium)
Projected from a reference pathway through KEGG orthologs, so not all of it need apply to this organism.
Class: Metabolism > Glycan biosynthesis and metabolism

## Genes
CFK41_02245: glycosyltransferase WbuB [K03208]
CFK41_07025: undecaprenyl-phosphate alpha-N-acetylglucosaminyl 1-phosphate transferase [K02851; EC 2.7.8.33, 2.7.8.35]
cysE (CFK41_10775): serine O-acetyltransferase [K00640; EC 2.3.1.30]
